Organism: Avicennia marina
Source: MapMan bin assignment (PLAZA 5.0)

Genes assigned to this bin (1):
- MSTRG.27497

MapMan bin: Carbohydrate metabolism > starch metabolism > degradation > hydrolysis and phosphorolysis > starch-debranching activities > pullulanase (PU1)
Identifier: 3.2.3.3.2.2
Parent bin: Carbohydrate metabolism > starch metabolism > degradation > hydrolysis and phosphorolysis > starch-debranching activities
